A KEGG organism pathway
Organism: Haloferax gibbonsii (Prokaryotes > Archaea > Methanobacteriota > Haloferax)
Derived from the reference map by orthology, which does not show that the pathway is active here.
Only part of this genome's gene assignments is listed here.

[Genes]
  ABY42_02255: 50S ribosomal protein L10e [K02866]
  ABY42_13905: 50S ribosomal protein L13 [K02871]
  ABY42_12755: 50S ribosomal protein L18 [K02881]
  ABY42_13910: 50S ribosomal protein L18e [K02883]
  rpl19e (ABY42_12760): large subunit ribosomal protein L19e [K02885]
  ABY42_12825: 50S ribosomal protein L22 [K02890]
  rpl44e (ABY42_03330): large subunit ribosomal protein L44e [K02929]
  rpl4lp (ABY42_12845): large subunit ribosomal protein L4e [K02930]
  rpl7ae (ABY42_13705): large subunit ribosomal protein L7Ae [K02936]
  ABY42_12370: 30S ribosomal protein S17e [K02962]
  rps19p (ABY42_12830): small subunit ribosomal protein S19 [K02965]
  rps24e (ABY42_09200): small subunit ribosomal protein S24e [K02974]
  rps28e (ABY42_13710): small subunit ribosomal protein S28e [K02979]
  ABY42_01615: 30S ribosomal protein S7 [K02992]
  ABY42_11835: 30S ribosomal protein S8e [K02995]

This pathway is Ribosome - Haloferax gibbonsii.
KEGG pathway hgi03010
Class: Genetic Information Processing > Translation
